One subsystem of EMBL GEMs Brevibacillus thermoruber 423, a genome-scale metabolic model of Brevibacillus thermoruber 423: 3 reactions and 4 genes.
The model file names no subsystems; reactions are grouped by the subsystem or pathway that their identifiers have in BiGG, VMH, KEGG or MetaCyc, so a group may be only a fragment of its pathway.

1. 2-oxoglutarate synthase (rev), EC 1.2.7.3
   2-Oxoglutarate + CoA + H+ + Oxidized ferredoxin => CO2 + Succinyl-CoA + Reduced ferredoxin  (cytosol)
   Genes: WP_029099037.1 and WP_029099038.1

2. Pyruvate carboxylase, EC 6.4.1.1
   ATP + Bicarbonate + Pyruvate => ADP + H+ + Oxaloacetate + Phosphate  (cytosol)
   Genes: WP_029099770.1

3. Pyruvate dehydrogenase (dihydrolipoamide dehydrogenase) reversible, EC 1.8.1.4
   NAD+ + Dihydrolipoamide => H+ + NADH + Lipoamide  (cytosol)
   Genes: WP_029099074.1

Genes: WP_029099037.1, WP_029099038.1, WP_029099770.1, WP_029099074.1

Subsystem: TCA cycle